MapMan bin: Chromatin organisation > nucleosome remodeling > SWI/SNF chromatin remodeling complexes > plant-specific components > component G2481-1
Species: Ceratophyllum demersum
Database: MapMan bin assignment (PLAZA 5.0)
Identifier: 12.4.1.3.2
Parent bin: Chromatin organisation > nucleosome remodeling > SWI/SNF chromatin remodeling complexes > plant-specific components

Genes assigned to this bin (2):
- CDE04G1375
- CDE02G1173
